Organism: Gluconobacter oxydans DSM 3504, genome GCF_000583855.1 (Alphaproteobacteria); 5 of 12 orthologous groups of one pathway present.

- RlmE, 23S rRNA U2552 (ribose-2'-O)-methylase RlmE/FtsJ (COG0293; EC 2.1.1.166): GLS_RS12195 (WP_011253766.1, 268 aa)
  uridine(2552) in 23S rRNA + S-adenosyl-L-methionine = 2'-O-methyluridine(2552) in 23S rRNA + S-adenosyl-L-homocysteine + H(+)
- RlmH, 23S rRNA pseudoU1915 N3-methylase RlmH (COG1576; EC 2.1.1.177): GLS_RS06180 (WP_041111584.1, 152 aa)
  pseudouridine(1915) in 23S rRNA + S-adenosyl-L-methionine = N(3)-methylpseudouridine(1915) in 23S rRNA + S-adenosyl-L-homocysteine + H(+)
- RlmJ, 23S rRNA A2030 N6-methylase RlmJ (COG2961; EC 2.1.1.266): GLS_RS10095 (WP_041112126.1, 279 aa)
  adenosine(2030) in 23S rRNA + S-adenosyl-L-methionine = N(6)-methyladenosine(2030) in 23S rRNA + S-adenosyl-L-homocysteine + H(+)
- RlmN, 23S rRNA A2503 and tRNA A37 adenine C2-methylase RlmN (COG0820; EC 2.1.1.192): GLS_RS01385 (WP_041110710.1, 407 aa)
  (1) adenosine(2503) in 23S rRNA + 2 reduced [2Fe-2S]-[ferredoxin] + 2 S-adenosyl-L-methionine = 2-methyladenosine(2503) in 23S rRNA + 5'-deoxyadenosine + L-methionine + 2 oxidized [2Fe-2S]-[ferredoxin] + S-adenosyl-L-homocysteine. (2) adenosine(37) in tRNA + 2 reduced [2Fe-2S]-[ferredoxin] + 2 S-adenosyl-L-methionine = 2-methyladenosine(37) in tRNA + 5'-deoxyadenosine + L-methionine + 2 oxidized [2Fe-2S]-[ferredoxin] + S-adenosyl-L-homocysteine
- RluA, 23S rRNA- or tRNA-specific pseudouridine synthase RluA (COG0564; EC 5.4.99.28;EC 5.4.99.29): GLS_RS03005 (WP_041111075.1, 322 aa), GLS_RS04460 (WP_041111380.1, 265 aa), GLS_RS08995 (WP_041111967.1, 335 aa)
  uridine(32) in tRNA = pseudouridine(32) in tRNA; uridine(746) in 23S rRNA = pseudouridine(746) in 23S rRNA
Not found in this genome: RlmF (COG3129), RlmK (COG1092), RlmL (COG0116), RlmM (COG2933), RlhA (COG0826), MrnC (COG1939), YhaM (COG3481)

Pathway or system: 23S rRNA modification.
